AGORA2 Bacteroides thetaiotaomicron ERR2221264: Reactions with no subsystem
Organism: Bacteroides thetaiotaomicron ERR2221264
13 reactions and 2 genes.

reaction | equation | compartment | EC | gene rule | PMID
ATP synthase (four protons for one ATP), periplasmatic | ADP [cytosol] + 4 H+ [periplasm] + phosphate [cytosol] → ATP [cytosol] + H2O [cytosol] + 3 H+ [cytosol] | several | - | - | -
cytochrome oxidase bd (ubiquinol-8: 2 protons), periplasmatic | 2 H+ [cytosol] + 0.5 O2 [cytosol] + Ubiquinol-8 [cytosol] → H2O [cytosol] + 2 H+ [periplasm] + Ubiquinone-8 [cytosol] | several | - | - | -
hydrogen:ferredoxin oxidoreductase | Reduced ferredoxin → Oxidized ferredoxin + Hydrogen | cytosol | 1.12.7.2 | - | -
hydrogenase (ubiquinone-8: 2 protons), periplasmatic | Hydrogen [cytosol] + 2 H+ [cytosol] + Ubiquinone-8 [cytosol] → 2 H+ [periplasm] + Ubiquinol-8 [cytosol] | several | - | - | -
NADH dehydrogenase (ubiquinone-8 ) | H+ + NADH + Ubiquinone-8 → NAD+ + Ubiquinol-8 | cytosol | 1.6.5.3 | ERR2221264.contigs.RAST.CDS.4775 | -
NADH dehydrogenase (ubiquinone-8 & 3.5 protons), periplasmatic | 4.5 H+ [cytosol] + NADH [cytosol] + Ubiquinone-8 [cytosol] → 3.5 H+ [periplasm] + NAD+ [cytosol] + Ubiquinol-8 [cytosol] | several | - | - | -
NADH dehydrogenase (demethylmenaquinone-8 & 2.8 protons), periplasmatic | 2-Demethylmenaquinone 8 [cytosol] + 3.8 H+ [cytosol] + NADH [cytosol] → 2-Demethylmenaquinol 8 [cytosol] + 2.8 H+ [periplasm] + NAD+ [cytosol] | several | - | - | -
NADH dehydrogenase (demethylmenaquinone-8 & 0 protons) | 2-Demethylmenaquinone 8 + H+ + NADH → 2-Demethylmenaquinol 8 + NAD+ | cytosol | 1.6.5.3 | ERR2221264.contigs.RAST.CDS.4775 | -
Cytochrome c nitrite reductase | 6 Ferricytochrome c + 2 H2O + Ammonium ⇌ 6 Ferrocytochrome C + 8 H+ + Nitrite | cytosol | 1.7.2.2 | ERR2221264.contigs.RAST.CDS.2451 | -
cytochrome oxidase bd (menaquinol-8: 2 protons), periplasmatic | 2 H+ [cytosol] + Menaquinol 8 [cytosol] + 0.5 O2 [cytosol] → H2O [cytosol] + 2 H+ [periplasm] + Menaquinone 8 [cytosol] | several | - | - | -
NADH dehydrogenase (menaquinone-8 & 0 protons) | H+ + Menaquinone 8 + NADH → Menaquinol 8 + NAD+ | cytosol | 1.6.5.3 | ERR2221264.contigs.RAST.CDS.4775 | -
NADH dehydrogenase (menaquinone-8 & 2 protons), periplasmatic | 3 H+ [cytosol] + Menaquinone 8 [cytosol] + NADH [cytosol] → 2 H+ [periplasm] + Menaquinol 8 [cytosol] + NAD+ [cytosol] | several | - | - | -
bio1 | 0.0030965 10-Formyltetrahydrofolate + 0.0030965 2-Demethylmenaquinone 8 + 0.0030965 5-Methyltetrahydrofolate + 0.0030965 acyl carrier protein + 0.025011 Peptidoglycan polymer (n subunits) + 0.0030965 Adenosylcobalamin + 0.42793 L-alanine + 0.0030965 S-Adenosyl-L-methionine + 0.2467 L-arginine + 0.20083 L-asparagine + 0.20083 L-aspartate + 40.1102 ATP + 0.0030965 calcium(2+) + 0.0030965 Chloride + 0.010648 cardiolipin (tetraoctadecanoyl, n-C18:0) + 0.010648 cardiolipin (14-methyl-hexadecanoyl, anteiso-C17) + 0.010648 cardiolipin (15-methyl-hexadecanoyl, iso-C17) + 0.0030965 CoA + 0.0030965 Co2+ + 0.025011 core oligosaccharide lipid A + 0.084104 CTP + 0.0030965 Cu2+ + 0.076147 L-cysteine + 0.018323 dATP + 0.013721 dCTP + 0.013721 dGTP + DNA replication + 0.02504 dTDP-L-rhamnose + 0.018323 dTTP + 0.0030965 FAD + 0.0030965 Fe2+ + 0.0030965 Fe3+ + 0.21909 L-glutamine + 0.21909 L-glutamate + 0.50987 Glycine + 0.0030965 Reduced glutathione + 0.13541 GTP + 35.5403 H2O + 0.079264 L-histidine + 0.2418 L-isoleucine + 0.0030965 potassium + 0.02504 KDO(2)-lipid IV(A) with laurate + 0.37539 L-leucine + 0.28544 L-lysine + 0.1278 L-methionine + 0.0030965 magnesium + 0.0030965 Mn2+ + 0.0030965 Menaquinone 8 + 0.0030965 NAD+ + 0.0030965 NADP+ + 0.010648 phosphatidylethanolamine (dioctadecanoyl, n-C18:0) + 0.010648 Phosphatidylethanolamine (14-methyl-hexadecanoyl, anteiso-C17) + 0.010648 Phosphatidylethanolamine (15-methyl-hexadecanoyl, iso-C17) + 0.010648 Phosphatidylglycerol (dioctadecanoyl, n-C18:0) + 0.010648 Phosphatidylglycerol (14-methyl-hexadecanoyl, anteiso-C17) + 0.010648 Phosphatidylglycerol (15-methyl-hexadecanoyl, iso-C17) + 0.15452 L-phenylalanine + 0.0030965 Protoheme + 0.18435 L-proline + Protein biosynthesis + 0.0030965 Putrescine + 0.0030965 Pyridoxal 5-phosphate + 0.0030965 Ubiquinone-8 + 0.0030965 Riboflavin + RNA transcription + 0.17946 L-serine + 0.0030965 Siroheme + 0.0030965 sulfate + 0.0030965 Spermidine + 0.0030965 5,6,7,8-Tetrahydrofolate + 0.0030965 Thiamine diphosphate + 0.21107 L-threonine + 0.047202 L-tryptophan + 0.12068 L-tyrosine + 0.025011 Undecaprenyl diphosphate + 0.090832 UTP + 0.35223 L-valine + 0.0030965 Zinc → 0.025011 Peptidoglycan polymer (n-1 subunits) + 40 ADP + 0.0030965 apoprotein + Produced biomass + 0.0030965 Cobinamide + 0.0030965 5,6-Dimethylbenzimidazole + 40 H+ + 39.9969 phosphate + 0.48461 Diphosphate | cytosol | - | - | -